Pathway: Fructose and mannose metabolism - Sphaerochaeta globosa
KEGG pathway sbu00051
Organism: Sphaerochaeta globosa (Prokaryotes > Bacteria > Spirochaetota > Sphaerochaeta)
Projected from a reference pathway through KEGG orthologs, so not all of it need apply to this organism.
Class: Metabolism > Carbohydrate metabolism

GDP-Man biosynthesis, Man => GDP-Man (module M01015, complete in this genome)
(1) D-Mannose => D-Mannose 6-phosphate. ATP + D-Mannose <=> ADP + D-Mannose 6-phosphate (R01326, EC 2.7.1.1). Catalysed by hexokinase: SpiBuddy_2075.
(2) D-Mannose 6-phosphate <=> D-Mannose 1-phosphate (R01818, EC 5.4.2.8). Catalysed by phosphomannomutase: SpiBuddy_1321, SpiBuddy_1926, SpiBuddy_1041.
(3) D-Mannose 1-phosphate => GDP-mannose. GTP + D-Mannose 1-phosphate <=> Diphosphate + GDP-mannose (R00885, EC 2.7.7.13). Catalysed by mannose-1-phosphate guanylyltransferase: SpiBuddy_0461.

Further reactions
* D-Fructose 6-phosphate <=> D-Mannose 6-phosphate. D-Mannose 6-phosphate <=> D-Fructose 6-phosphate (R00772, EC 5.3.1.8). Catalysed by mannose-6-phosphate isomerase: SpiBuddy_0871, SpiBuddy_0582.
* D-Fructose => D-Fructose 6-phosphate. ATP + D-Fructose <=> ADP + D-Fructose 6-phosphate (R00760, EC 2.7.1.1, 2.7.1.4). Catalysed by hexokinase: SpiBuddy_2075; fructokinase: SpiBuddy_1917.
* D-Fructose 6-phosphate => D-Fructose 1,6-bisphosphate. ATP + D-Fructose 6-phosphate <=> ADP + D-Fructose 1,6-bisphosphate (R00756, EC 2.7.1.11). Catalysed by 6-phosphofructokinase 1: SpiBuddy_2912; ATP-dependent phosphofructokinase / diphosphate-dependent phosphofructokinase: SpiBuddy_0581.
* D-Fructose 6-phosphate <=> D-Fructose 1,6-bisphosphate. Diphosphate + D-Fructose 6-phosphate <=> Orthophosphate + D-Fructose 1,6-bisphosphate (R00764, EC 2.7.1.90). Catalysed by diphosphate-dependent phosphofructokinase: SpiBuddy_1761; ATP-dependent phosphofructokinase / diphosphate-dependent phosphofructokinase: SpiBuddy_0581.
* D-Fructose 1,6-bisphosphate <=> D-Glyceraldehyde 3-phosphate. D-Fructose 1,6-bisphosphate <=> Glycerone phosphate + D-Glyceraldehyde 3-phosphate (R01068, EC 4.1.2.13). Catalysed by fructose-bisphosphate aldolase, class II: SpiBuddy_0583, SpiBuddy_1890.
* D-Glyceraldehyde 3-phosphate <=> Glycerone phosphate (R01015, EC 5.3.1.1). Catalysed by triosephosphate isomerase (TIM): SpiBuddy_0574, SpiBuddy_1434.
* D-Fructose 1-phosphate <=> Glycerone phosphate + D-Glyceraldehyde (R02568, EC 4.1.2.13). Catalysed by fructose-bisphosphate aldolase, class II: SpiBuddy_0583, SpiBuddy_1890.
* L-Rhamnose <=> L-Rhamnulose (R02437, EC 5.3.1.14). Catalysed by L-rhamnose isomerase: SpiBuddy_2235.
* L-Rhamnulose => L-Rhamnulose 1-phosphate. ATP + L-Rhamnulose <=> ADP + L-Rhamnulose 1-phosphate (R03014, EC 2.7.1.5). Catalysed by rhamnulokinase: SpiBuddy_2220.
* alpha-D-Glucose <=> D-Fructose (R00878, EC 5.3.1.5). Catalysed by xylose isomerase: SpiBuddy_0908.
* Sorbitol 6-phosphate <=> Sorbose 1-phosphate. Sorbitol 6-phosphate + NADP+ <=> Sorbose 1-phosphate + NADPH + H+ (R03234, EC 1.1.1.-). Catalysed by L-sorbose 1-phosphate reductase: SpiBuddy_2221.
* Sorbitol 6-phosphate <=> D-Fructose 6-phosphate. Sorbitol 6-phosphate + NAD+ <=> D-Fructose 6-phosphate + NADH + H+ (R07133, EC 1.1.1.140). Catalysed by sorbitol-6-phosphate 2-dehydrogenase: SpiBuddy_2222.
* L-Fucose <=> L-Fuculose (R03163, EC 5.3.1.25, 5.3.1.3). Catalysed by L-fucose/D-arabinose isomerase: SpiBuddy_2238.
* L-Fuculose 1-phosphate => (S)-Lactaldehyde + Glycerone phosphate. L-Fuculose 1-phosphate <=> Glycerone phosphate + (S)-Lactaldehyde (R02262, EC 4.1.2.17). Catalysed by L-fuculose-phosphate aldolase: SpiBuddy_2949.
* D-Allose 6-phosphate <=> D-Allulose 6-phosphate (R09030, EC 5.3.1.6). Catalysed by ribose 5-phosphate isomerase B: SpiBuddy_2086, SpiBuddy_2268.
* D-Allulose 6-phosphate <=> D-Fructose 6-phosphate (R09031, EC 5.1.3.-). Catalysed by D-allulose-6-phosphate 3-epimerase: SpiBuddy_0070.
* D-Mannitol 1-phosphate <=> D-Fructose 6-phosphate. D-Mannitol 1-phosphate + NAD+ <=> D-Fructose 6-phosphate + NADH + H+ (R00758, EC 1.1.1.17). Catalysed by mannitol-1-phosphate 5-dehydrogenase: SpiBuddy_0330.
* Mannitol <=> D-Fructose. Mannitol + NAD+ <=> D-Fructose + NADH + H+ (R00868, EC 1.1.1.67). Catalysed by mannitol 2-dehydrogenase: SpiBuddy_0418.

Compounds on the reference map, across all species
D-Fructose 6-phosphate; D-Fructose; GDP-mannose; Glycerone phosphate; D-Glyceraldehyde 3-phosphate; D-Mannose; (S)-Lactate; L-Sorbose; alpha-D-Glucose; D-Mannose 6-phosphate; GDP-L-fucose; D-Fructose 1,6-bisphosphate; Mannitol; (S)-Lactaldehyde; Mannan; L-Rhamnose; D-Glyceraldehyde; D-Mannose 1-phosphate; D-Mannitol 1-phosphate; beta-D-Fructose 2,6-bisphosphate; D-Sorbitol; L-Rhamnulose; GDP-D-mannuronate; L-Fucose; D-Fructose 1-phosphate; Sorbitol 6-phosphate; L-Fuculose 1-phosphate; L-Rhamnulose 1-phosphate; GDP-4-dehydro-6-deoxy-D-mannose; Fructan; D-Allose; L-Fuconate; L-Fuculose; (Alginate)n; L-Rhamnonate; L-Rhamnofuranose; 1,4-beta-D-Mannan; Sorbose 1-phosphate; D-Allose 6-phosphate; GDP-6-deoxy-D-talose; L-Fucose 1-phosphate; L-Rhamnono-1,4-lactone; GDP-6-deoxy-D-mannose; beta-D-Fructose 2-phosphate; 2-Dehydro-3-deoxy-L-fuconate; 2-Dehydro-3-deoxy-L-rhamnonate; (beta-D-Mannuronate)n; Oligouronide with 4-deoxy-alpha-L-erythro-hex-4-enopyranuronosyl group; ADP-mannose; 2-(alpha-D-Mannosyl)-3-phosphoglycerate; 2-O-(alpha-D-Mannosyl)-D-glycerate; L-Fucono-1,5-lactone; D-Allulose 6-phosphate; 2,4-Diketo-3-deoxy-L-fuconate; beta-L-Fucopyranose

Modules complete in this genome
* GDP-Man biosynthesis, Man => GDP-Man (M01015)
* GDP-Man biosynthesis, Fru-6P => GDP-Man (M01000)

Related pathways
* Glycolysis / Gluconeogenesis; Galactose metabolism; Ascorbate and aldarate metabolism; Amino sugar and nucleotide sugar metabolism; Pyruvate metabolism
